# Amino acid metabolism > degradation > branched-chain amino acid > branched-chain aminotransferase (BCAT)

Organism: Marchantia polymorpha
Source: MapMan bin assignment (PLAZA 5.0)

Genes assigned to this bin (1):
- Mapoly0063s0060

Identifier: 4.2.7.1
Parent bin: Amino acid metabolism > degradation > branched-chain amino acid
